S-adenosyl-L-methionine biosynthesis in Lentzea fradiae

Class: Amino-acid biosynthesis. Proteins placed by automatic annotation (unreviewed entries).

Sub-pathway: S-adenosyl-L-methionine from L-methionine
Step 1 of 1: methionine adenosyltransferase (EC 2.5.1.6). Genes: metK (SAMN05216553_105474, A0A1G7RPV6)
  L-methionine + ATP + H2O = S-adenosyl-L-methionine + phosphate + diphosphate [RHEA:21080]
